AGORA2 Lactobacillus animalis ERR2221327: Methionine and cysteine metabolism
Organism: Lactobacillus animalis ERR2221327
13 reactions and 13 genes.
Reactions are grouped by the subsystem they have in other AGORA2 strains.

1. cysteine synthase (Thiosulfate) (CYSS3r), EC 2.5.1.47
   O-Acetyl-L-serine + Reduced thioredoxin + thiosulfate(2-) <-> Acetate + L-cysteine + H+ + Sulfite + Oxidized thioredoxin  (cytoplasm)
   Genes: ERR2221327.contigs.RAST.CDS.1547

2. Cysteine Desulfhydrase (CYSDS), EC 4.4.1.1
   L-cysteine + H2O -> Hydrogen sulfide + Ammonium + Pyruvate  (cytoplasm)
   Genes: ERR2221327.contigs.RAST.CDS.711 or ERR2221327.contigs.RAST.CDS.710

3. cysteine synthase (CYSS), EC 2.5.1.47
   O-Acetyl-L-serine + Hydrogen sulfide -> Acetate + L-cysteine + H+  (cytoplasm)
   Genes: ERR2221327.contigs.RAST.CDS.1547

4. L-methionine-S-oxide reductase, reversible (METSOXR1r), EC 1.8.4.13, 1.8.4.14
   L-Methionine Sulfoxide + Reduced thioredoxin <-> H2O + L-methionine + Oxidized thioredoxin  (cytoplasm)
   Genes: ERR2221327.contigs.RAST.CDS.968

5. Methionine Adenosyltransferase (METAT), EC 2.5.1.6
   ATP + H2O + L-methionine -> S-Adenosyl-L-methionine + phosphate + Diphosphate  (cytoplasm)
   Genes: ERR2221327.contigs.RAST.CDS.283

6. homocysteine S-methyltransferase (HCYSMT), EC 2.1.1.10
   S-Adenosyl-L-methionine + L-homocysteine -> S-Adenosyl-L-homocysteine + H+ + L-methionine  (cytoplasm)
   Genes: ERR2221327.contigs.RAST.CDS.725

7. S-adenosylhomocysteine nucleosidase reversible (AHCYSNS_r), EC 3.2.2.9
   S-Adenosyl-L-homocysteine + H2O <-> Adenine + S-Ribosyl-L-homocysteine  (cytoplasm)
   Genes: ERR2221327.contigs.RAST.CDS.1831 and ERR2221327.contigs.RAST.CDS.1831

8. S-ribosylhomocysteine cleavage enzyme (RHCCE), EC 4.4.1.21
   S-Ribosyl-L-homocysteine -> 4,5-dihydroxy-2,3-pentanedione + L-homocysteine  (cytoplasm)
   Genes: ERR2221327.contigs.RAST.CDS.1133

9. Cystathionine Beta-Synthase (CYSTS), EC 4.2.1.22
   L-homocysteine + L-serine -> L-cystathionine + H2O  (cytoplasm)
   Genes: ERR2221327.contigs.RAST.CDS.712 or ERR2221327.contigs.RAST.CDS.713

10. Cystathionine G-Lyase (CYSTGL), EC 4.4.1.1
   L-cystathionine + H2O -> 2-Oxobutanoate + L-cysteine + Ammonium  (cytoplasm)
   Genes: ERR2221327.contigs.RAST.CDS.711 or ERR2221327.contigs.RAST.CDS.710

11. Homocysteine Methyltransferase (HCYSMT2), EC 2.1.1.10
   L-homocysteine + S-Methyl-L-methionine -> H+ + 2 L-methionine  (cytoplasm)
   Genes: ERR2221327.contigs.RAST.CDS.725

12. homoserine O-succinyltransferase (HSST), EC 2.3.1.46
   L-homoserine + Succinyl-CoA -> CoA + O-Succinyl-L-homoserine  (cytoplasm)
   Genes: ERR2221327.contigs.RAST.CDS.1546

13. L-Serine Ammonia-Lyase Ec:4.3.1.17 (r0060)
   L-serine -> Ammonium + Pyruvate  (cytoplasm)
   Genes: ERR2221327.contigs.RAST.CDS.1135 and ERR2221327.contigs.RAST.CDS.1134

Genes: ERR2221327.contigs.RAST.CDS.1831, ERR2221327.contigs.RAST.CDS.711, ERR2221327.contigs.RAST.CDS.710, ERR2221327.contigs.RAST.CDS.1547, ERR2221327.contigs.RAST.CDS.712, ERR2221327.contigs.RAST.CDS.713, ERR2221327.contigs.RAST.CDS.725, ERR2221327.contigs.RAST.CDS.1546, ERR2221327.contigs.RAST.CDS.283, ERR2221327.contigs.RAST.CDS.968, ERR2221327.contigs.RAST.CDS.1133, ERR2221327.contigs.RAST.CDS.1135, ERR2221327.contigs.RAST.CDS.1134